Organism: Sorghum bicolor
Source: MapMan bin assignment (PLAZA 5.0)

Genes assigned to this bin (2):
- LOC8081516 (uncharacterized LOC8081516)
- LOC8057354 (hsp70 nucleotide exchange factor fes1)

MapMan bin: Protein homeostasis > protein quality control > cytosolic  Hsp70 chaperone system > nucleotide exchange factor (FES1)
Identifier: 19.1.5.3
Parent bin: Protein homeostasis > protein quality control > cytosolic  Hsp70 chaperone system
